One subsystem of AGORA2 Corynebacterium argentoratense DSM 44202, a genome-scale metabolic model of Corynebacterium argentoratense DSM 44202, version 2.01: 6 reactions and 2 genes.

- Acetyl-CoA + Butanoyl-CoA ⇌ 3-Oxohexanoyl-CoA + CoA in the cytosol. acetyl-CoA C-acyltransferase (butanoyl-CoA) (r) (EC 2.3.1.16), encoded by (CARG_RS06320 or CARG_RS08190) or (CARG_RS06320 or CARG_RS08190). MetaNetX MNXR343.
- Acetyl-CoA + Hexanoyl-CoA (n-C6:0CoA) ⇌ 3-Oxooctanoyl-CoA + CoA in the cytosol. acetyl-CoA C-acyltransferase (hexanoyl-CoA) (r) (EC 2.3.1.16), encoded by CARG_RS06320 or CARG_RS08190. MetaNetX MNXR344.
- Acetyl-CoA + Octanoyl-CoA (n-C8:0CoA) ⇌ 3-Oxodecanoyl-CoA + CoA in the cytosol. acetyl-CoA C-acyltransferase (octanoyl-CoA) (r) (EC 2.3.1.16), encoded by CARG_RS06320 or CARG_RS08190. MetaNetX MNXR345.
- Acetyl-CoA + Decanoyl-CoA (n-C10:0CoA) ⇌ 3-Oxododecanoyl-CoA + CoA in the cytosol. acetyl-CoA C-acyltransferase (decanoyl-CoA) (r) (EC 2.3.1.16), encoded by CARG_RS08190 or CARG_RS06320. MetaNetX MNXR346.
- Acetyl-CoA + Dodecanoyl-CoA (n-C12:0CoA) ⇌ 3-Oxotetradecanoyl-CoA + CoA in the cytosol. acetyl-CoA C-acyltransferase (dodecanoyl-CoA) (r) (EC 2.3.1.16), encoded by CARG_RS08190 or CARG_RS06320. MetaNetX MNXR347.
- Acetyl-CoA + Tetradecanoyl-CoA (n-C14:0CoA) ⇌ 3-oxopalmitoyl-CoA(4-) + CoA in the cytosol. acetyl-CoA C-acyltransferase (tetradecanoyl-CoA) (r) (EC 2.3.1.16), encoded by CARG_RS06320 or CARG_RS08190. MetaNetX MNXR348.

Subsystem: Fatty acid oxidation